A KEGG organism pathway
Organism: Roseomonas fluvialis (Prokaryotes > Bacteria > Alphaproteobacteria > Roseomonas)
The steps and any description are KEGG's general ones. This genome's genes are matched to them by orthology.
Only part of this genome's gene assignments is listed here.

[Reactions]
Succinate + Quinone => Fumarate + Hydroquinone. Quinone + Succinate <=> Hydroquinone + Fumarate (R02164, EC 1.3.5.1). Catalysed by succinate dehydrogenase flavoprotein subunit: Rmf_08750; succinate dehydrogenase iron-sulfur subunit: sdhB (Rmf_08740); succinate dehydrogenase cytochrome b subunit: Rmf_08770; succinate dehydrogenase membrane anchor subunit: Rmf_08760; succinate dehydrogenase flavoprotein subunit: sdhA (Rmf_30600); succinate dehydrogenase iron-sulfur subunit: frdB (Rmf_30520); succinate dehydrogenase subunit C: Rmf_30530; succinate dehydrogenase subunit D: Rmf_30540.
Ubiquinone + NADH + H+ => Ubiquinol + NAD+. Ubiquinone + NADH + H+ + 4 H+ <=> Ubiquinol + NAD+ + 4 H+ (R11945, EC 7.1.1.2). Catalysed by NADH-quinone oxidoreductase subunit A: nuoA2 (Rmf_25150); NADH-quinone oxidoreductase subunit B: nuoB (Rmf_25140); NADH-quinone oxidoreductase subunit C: nuoC (Rmf_25130); NADH-quinone oxidoreductase subunit D: nuoD (Rmf_25120); NADH-quinone oxidoreductase subunit E: Rmf_25110; NADH-quinone oxidoreductase subunit F: Rmf_25100; NADH-quinone oxidoreductase subunit G: Rmf_25090; NADH-quinone oxidoreductase subunit H: nuoH (Rmf_25080); NADH-quinone oxidoreductase subunit I: nuoI (Rmf_25070); NADH-quinone oxidoreductase subunit J: Rmf_25060; NADH-quinone oxidoreductase subunit K: nuoK (Rmf_25050); NADH-quinone oxidoreductase subunit L: Rmf_25040; NADH-quinone oxidoreductase subunit M: Rmf_25030; NADH-quinone oxidoreductase subunit N: nuoN (Rmf_25020).

[Other genes on the map]
Rmf_31070: cytochrome c oxidase cbb3-type subunit I [K00404; EC 7.1.1.9]
Rmf_31060: cytochrome c oxidase cbb3-type subunit II [K00405]
fixP2 (Rmf_31040): cytochrome c oxidase cbb3-type subunit III [K00406]
Rmf_31050: cytochrome c oxidase cbb3-type subunit IV [K00407]
Rmf_06470: ubiquinol-cytochrome c reductase iron-sulfur subunit [K00411; EC 7.1.1.8]
Rmf_06460: ubiquinol-cytochrome c reductase cytochrome b subunit [K00412]
Rmf_06450: ubiquinol-cytochrome c reductase cytochrome c1 subunit [K00413]
Rmf_36520: cytochrome bd ubiquinol oxidase subunit I [K00425; EC 7.1.1.7]
Rmf_36510: cytochrome bd ubiquinol oxidase subunit II [K00426; EC 7.1.1.7]
ppk (Rmf_37820): polyphosphate kinase [K00937; EC 2.7.4.1]
ppa (Rmf_01980): inorganic pyrophosphatase [K01507; EC 3.6.1.1]
atpB (Rmf_36290): F-type H+-transporting ATPase subunit a [K02108]
atpF2 (Rmf_36310): F-type H+-transporting ATPase subunit b [K02109]
Rmf_36320: F-type H+-transporting ATPase subunit b [K02109]
atpA (Rmf_45680): F-type H+/Na+-transporting ATPase subunit alpha [K02111; EC 7.1.2.2, 7.2.2.1]
atpD (Rmf_45660): F-type H+/Na+-transporting ATPase subunit beta [K02112; EC 7.1.2.2, 7.2.2.1]
atpH (Rmf_45690): F-type H+-transporting ATPase subunit delta [K02113]
atpC (Rmf_45650): F-type H+-transporting ATPase subunit epsilon [K02114]
atpG (Rmf_45670): F-type H+-transporting ATPase subunit gamma [K02115]
atpE (Rmf_36300): F-type H+-transporting ATPase subunit c [K02128]
ctaB (Rmf_44960): heme o synthase [K02257; EC 2.5.1.141]
ctaG (Rmf_44940): cytochrome c oxidase assembly protein subunit 11 [K02258]
ctaA (Rmf_37020): heme a synthase [K02259; EC 1.17.99.9]
coxA (Rmf_44970): cytochrome c oxidase subunit I [K02274; EC 7.1.1.9]
coxB (Rmf_44980): cytochrome c oxidase subunit II [K02275; EC 7.1.1.9]
coxC (Rmf_44930): cytochrome c oxidase subunit III [K02276; EC 7.1.1.9]
Rmf_09590: NADH:quinone reductase (non-electrogenic) [K03885; EC 1.6.5.9]
cycM (Rmf_08100): cytochrome c family protein [K08738]
Rmf_17520: hypothetical protein [K08738]
cycI (Rmf_21890): cytochrome c [K08738]
Rmf_37120: hypothetical protein [K08738]

Name of this pathway: Oxidative phosphorylation - Roseomonas fluvialis
KEGG pathway rfl00190
Class: Metabolism > Energy metabolism

[Modules complete in this genome]
Fumarate reductase, prokaryotes (M00150)
Cytochrome c oxidase, cbb3-type (M00156)
NADH:quinone oxidoreductase, prokaryotes (M00144)
Succinate dehydrogenase, prokaryotes (M00149)
Cytochrome bc1 complex respiratory unit (M00151)
Cytochrome c oxidase, prokaryotes (M00155)
